Organism: Corynebacterium lactis RW2-5. Proteins placed by automatic annotation (unreviewed entries).

Sub-pathway: cob(II)yrinate a,c-diamide from precorrin-2 (aerobic route)
Step 9 of 10: hydrogenobyrinic acid a,c-diamide synthase (glutamine-hydrolyzing) (EC 6.3.5.9). Genes: cobB (CLAC_05285, A0A0K2GZV6)
  hydrogenobyrinate + 2 L-glutamine + 2 ATP + 2 H2O = hydrogenobyrinate a,c-diamide + 2 L-glutamate + 2 ADP + 2 phosphate + 2 H(+) [RHEA:12544]

Sub-pathway: adenosylcobalamin from cob(II)yrinate a,c-diamide
Step 2 of 7: corrinoid adenosyltransferase (EC 2.5.1.17). Genes: CLAC_10120 (A0A0K2H203)
  2 cob(II)alamin + reduced [electron-transfer flavoprotein] + 2 ATP = 2 adenosylcob(III)alamin + 2 triphosphate + oxidized [electron-transfer flavoprotein] + 3 H(+) [RHEA:28671]
  2 cob(II)yrinate a,c diamide + reduced [electron-transfer flavoprotein] + 2 ATP = 2 adenosylcob(III)yrinate a,c-diamide + 2 triphosphate + oxidized [electron-transfer flavoprotein] + 3 H(+) [RHEA:11528]
Step 5 of 7: adenosylcobinamide-phosphate guanylyltransferase (EC 2.7.7.62); adenosylcobinamide kinase (EC 2.7.1.156). Genes: CLAC_08060 (A0A0K2H146)
  adenosylcob(III)inamide phosphate + GTP + H(+) = adenosylcob(III)inamide-GDP + diphosphate [RHEA:22712]
  adenosylcob(III)inamide + ATP = adenosylcob(III)inamide phosphate + ADP + H(+) [RHEA:15769]
  adenosylcob(III)inamide + GTP = adenosylcob(III)inamide phosphate + GDP + H(+) [RHEA:15765]
Step 7 of 7: adenosylcobinamide-GDP ribazoletransferase (EC 2.7.8.26). Genes: cobS (CLAC_08070, A0A0K2H0W2)
  alpha-ribazole 5'-phosphate + adenosylcob(III)inamide-GDP = adenosylcob(III)alamin 5'-phosphate + GMP + H(+) [RHEA:23560]
  alpha-ribazole + adenosylcob(III)inamide-GDP = adenosylcob(III)alamin + GMP + H(+) [RHEA:16049]

Not placed at a step:
Other members. Genes: cobQ (CLAC_05255, A0A0K2GZU9), CLAC_06540 (A0A0K2H078), cobH (CLAC_06555, A0A0K2H079), CLAC_06550 (A0A0K2H090), CLAC_06545 (A0A0K2H0I7), cobD (CLAC_08315, A0A0K2H101), CLAC_06535 (A0A0K2H138), cbiN (CLAC_10140, A0A0K2H1Q2), cbiM (CLAC_10145, A0A0K2H206)

Pathway: adenosylcobalamin biosynthesis (cofactor biosynthesis) in Corynebacterium lactis RW2-5.
